One subsystem of 238.47 (emmamglass/ProbioticsAndWomensHealth), a genome-scale metabolic model of Elizabethkingia meningoseptica: 3 reactions and 5 genes.
The model file names no subsystems; reactions are grouped by the subsystem or pathway that their identifiers have in BiGG, VMH, KEGG or MetaCyc, so a group may be only a fragment of its pathway.
Identifiers like spdr:G6053_20605 are KEGG genes, often of other species, which seem to stand in for this genome's matching genes.

reaction | equation | compartment | EC | gene rule | PMID
Acyl-Coa Oxidase | O2 + Myristoyl-CoA -> H2O2 + (2E)-Tetradecenoyl-CoA | cytosol | 1.3.3.6 | spdr:G6053_20605 | -
Acyl-Coa Oxidase | Palmitoyl-CoA + O2 -> (2E)-Hexadecenoyl-CoA + H2O2 | cytosol | 1.3.3.6 | spdr:G6053_20605 | -
Acyl-Coa Oxidase | Hexanoyl-CoA + O2 -> (2E)-Hexenoyl-CoA + H2O2 | cytosol | 1.3.3.6 | spdr:G6053_20605 or ctc:CTC_01387 or gaa:HX109_08920 or eat:EAT1b_0815 or chy:CHY_1350 | -

Subsystem: fatty acid beta-oxidation II (peroxisome)